# Pentose and glucuronate interconversions - Methanobacterium ferruginis
KEGG pathway mfeg00040
Organism: Methanobacterium ferruginis (Prokaryotes > Archaea > Methanobacteriota > Methanobacterium)
Genes are placed on KEGG's reference pathway by orthology. The organism may not use every step.
Only part of this genome's gene assignments is listed here.
Class: Metabolism > Carbohydrate metabolism

Reactions
  UDP-glucose <=> UDP-glucuronate. UDP-glucose + H2O + 2 NAD+ <=> UDP-glucuronate + 2 NADH + 2 H+ (R00286, EC 1.1.1.22). Catalysed by UDPglucose 6-dehydrogenase: ugd (GCM10025860_28520).
